L-homocysteine biosynthesis in Ascaris lumbricoides

Class: Amino-acid biosynthesis. Proteins placed by automatic annotation (unreviewed entries).

Sub-pathway: L-homocysteine from S-adenosyl-L-homocysteine
Step 1 of 1: adenosylhomocysteinase (EC 3.13.2.1). Genes: A0A0M3HNS3
  S-adenosyl-L-homocysteine + H2O = L-homocysteine + adenosine [RHEA:21708]
